Organism: Lactococcus hircilactis. Proteins placed by automatic annotation (unreviewed entries).

Sub-pathway: protein N(6)-(lipoyl)lysine from lipoate
Step 1 of 2: lipoate--protein ligase (EC 6.3.1.20). Genes: GHI93_06850 (A0A7X2D0N4)
  L-lysyl-[lipoyl-carrier protein] + (R)-lipoate + ATP = N(6)-[(R)-lipoyl]-L-lysyl-[lipoyl-carrier protein] + AMP + diphosphate + H(+) [RHEA:49288]

Pathway: protein lipoylation via exogenous pathway (protein modification) in Lactococcus hircilactis.
